Spermidine biosynthesis in Shewanella violacea DSS12

Class: Amine and polyamine biosynthesis. Proteins placed by automatic annotation (unreviewed entries).

Sub-pathway: spermidine from putrescine
Step 1 of 1: spermidine synthase (EC 2.5.1.16). Genes: speE (SVI_0540, D4ZFR2)
  S-adenosyl 3-(methylsulfanyl)propylamine + putrescine = S-methyl-5'-thioadenosine + spermidine + H(+) [RHEA:12721]
